# Rsa1.0_01011.1_g00006.1 targets

Organism: Raphanus sativus
Source: PlantRegMap
Method: promoter motif matches that lie in conserved elements or pass the FunTFBS conservation filter

Targets with a functional binding site (FunTFBS) (7):
Rsa1.0_00273.1_g00033.1, Rsa1.0_00697.1_g00012.1, Rsa1.0_00839.1_g00009.1, Rsa1.0_01080.1_g00008.1, Rsa1.0_01467.1_g00007.1, Rsa1.0_01627.1_g00005.1, Rsa1.0_04510.1_g00003.1

Targets with a motif in a conserved element (193):
Rsa1.0_01127.1_g00010.1, Rsa1.0_00221.1_g00002.1, Rsa1.0_00486.1_g00004.1, Rsa1.0_02541.1_g00003.1, Rsa1.0_00145.1_g00011.1, Rsa1.0_01119.1_g00008.1, Rsa1.0_00464.1_g00014.1, Rsa1.0_02394.1_g00002.1, Rsa1.0_00297.1_g00005.1, Rsa1.0_00502.1_g00007.1, Rsa1.0_01549.1_g00006.1, Rsa1.0_04223.1_g00004.1, Rsa1.0_02360.1_g00007.1, Rsa1.0_00101.1_g00033.1, Rsa1.0_00070.1_g00019.1, Rsa1.0_00336.1_g00040.1, Rsa1.0_00803.1_g00012.1, Rsa1.0_02103.1_g00008.1, Rsa1.0_02565.1_g00001.1, Rsa1.0_00741.1_g00016.1, Rsa1.0_05062.1_g00001.1, Rsa1.0_05092.1_g00003.1, Rsa1.0_00270.1_g00014.1, Rsa1.0_02573.1_g00003.1, Rsa1.0_00539.1_g00004.1,
Rsa1.0_00423.1_g00003.1, Rsa1.0_01884.1_g00004.1, Rsa1.0_00107.1_g00064.1, Rsa1.0_02185.1_g00009.1, Rsa1.0_04497.1_g00002.1, Rsa1.0_00259.1_g00009.1, Rsa1.0_00105.1_g00025.1, Rsa1.0_01390.1_g00002.1, Rsa1.0_00131.1_g00024.1, Rsa1.0_03962.1_g00003.1, Rsa1.0_02094.1_g00008.1, Rsa1.0_05242.1_g00003.1, Rsa1.0_01515.1_g00003.1, Rsa1.0_02092.1_g00008.1, Rsa1.0_02426.1_g00005.1, Rsa1.0_00300.1_g00021.1, Rsa1.0_00065.1_g00068.1, Rsa1.0_01344.1_g00009.1, Rsa1.0_00999.1_g00001.1, Rsa1.0_03541.1_g00003.1, Rsa1.0_02198.1_g00010.1, Rsa1.0_00163.1_g00011.1, Rsa1.0_01112.1_g00012.1, Rsa1.0_01730.1_g00008.1, Rsa1.0_00329.1_g00032.1,
Rsa1.0_00873.1_g00011.1, Rsa1.0_01182.1_g00010.1, Rsa1.0_00888.1_g00007.1, Rsa1.0_05496.1_g00002.1, Rsa1.0_01494.1_g00002.1, Rsa1.0_00100.1_g00006.1, Rsa1.0_03028.1_g00004.1, Rsa1.0_02893.1_g00004.1, Rsa1.0_06388.1_g00002.1, Rsa1.0_01696.1_g00005.1, Rsa1.0_01204.1_g00011.1, Rsa1.0_01675.1_g00003.1, Rsa1.0_03168.1_g00005.1, Rsa1.0_03777.1_g00005.1, Rsa1.0_00354.1_g00019.1, Rsa1.0_02442.1_g00003.1, Rsa1.0_00176.1_g00021.1, Rsa1.0_00110.1_g00008.1, Rsa1.0_02939.1_g00004.1, Rsa1.0_02852.1_g00004.1, Rsa1.0_00172.1_g00013.1, Rsa1.0_01771.1_g00008.1, Rsa1.0_00016.1_g00035.1, Rsa1.0_00504.1_g00013.1, Rsa1.0_00330.1_g00008.1,
Rsa1.0_00228.1_g00024.1, Rsa1.0_00032.1_g00015.1, Rsa1.0_02424.1_g00002.1, Rsa1.0_00331.1_g00006.1, Rsa1.0_00050.1_g00035.1, Rsa1.0_05378.1_g00001.1, Rsa1.0_01853.1_g00001.1, Rsa1.0_00336.1_g00039.1, Rsa1.0_00382.1_g00031.1, Rsa1.0_00457.1_g00037.1, Rsa1.0_00105.1_g00020.1, Rsa1.0_00363.1_g00013.1, Rsa1.0_01377.1_g00001.1, Rsa1.0_01162.1_g00006.1, Rsa1.0_00997.1_g00011.1, Rsa1.0_00451.1_g00019.1, Rsa1.0_01148.1_g00006.1, Rsa1.0_00865.1_g00008.1, Rsa1.0_02266.1_g00008.1, Rsa1.0_00031.1_g00029.1, Rsa1.0_00078.1_g00020.1, Rsa1.0_00331.1_g00012.1, Rsa1.0_02879.1_g00002.1, Rsa1.0_00740.1_g00010.1, Rsa1.0_01749.1_g00008.1,
Rsa1.0_00313.1_g00003.1, Rsa1.0_00228.1_g00025.1, Rsa1.0_02233.1_g00002.1, Rsa1.0_01526.1_g00006.1, Rsa1.0_02359.1_g00006.1, Rsa1.0_02470.1_g00005.1, Rsa1.0_02267.1_g00004.1, Rsa1.0_00021.1_g00008.1, Rsa1.0_02020.1_g00024.1, Rsa1.0_00678.1_g00015.1, Rsa1.0_01884.1_g00005.1, Rsa1.0_01182.1_g00009.1, Rsa1.0_00017.1_g00119.1, Rsa1.0_02085.1_g00002.1, Rsa1.0_02143.1_g00003.1, Rsa1.0_01124.1_g00008.1, Rsa1.0_00706.1_g00009.1, Rsa1.0_02360.1_g00005.1, Rsa1.0_00001.1_g00064.1, Rsa1.0_00009.1_g00028.1, Rsa1.0_01410.1_g00005.1, Rsa1.0_03246.1_g00002.1, Rsa1.0_00575.1_g00012.1, Rsa1.0_00049.1_g00010.1, Rsa1.0_00020.1_g00028.1,
Rsa1.0_02046.1_g00009.1, Rsa1.0_03161.1_g00005.1, Rsa1.0_03866.1_g00002.1, Rsa1.0_01344.1_g00005.1, Rsa1.0_00054.1_g00013.1, Rsa1.0_00389.1_g00018.1, Rsa1.0_01397.1_g00012.1, Rsa1.0_00182.1_g00010.1, Rsa1.0_00017.1_g00141.1, Rsa1.0_06010.1_g00001.1, Rsa1.0_03317.1_g00001.1, Rsa1.0_00643.1_g00004.1, Rsa1.0_07996.1_g00003.1, Rsa1.0_00056.1_g00013.1, Rsa1.0_00081.1_g00014.1, Rsa1.0_01306.1_g00006.1, Rsa1.0_00376.1_g00013.1, Rsa1.0_00191.1_g00033.1, Rsa1.0_00178.1_g00008.1, Rsa1.0_04648.1_g00001.1, Rsa1.0_00897.1_g00005.1, Rsa1.0_03590.1_g00002.1, Rsa1.0_04463.1_g00002.1, Rsa1.0_00751.1_g00006.1, Rsa1.0_00251.1_g00039.1,
Rsa1.0_00144.1_g00016.1, Rsa1.0_00727.1_g00005.1, Rsa1.0_03381.1_g00003.1, Rsa1.0_00313.1_g00004.1, Rsa1.0_00685.1_g00011.1, Rsa1.0_00211.1_g00025.1, Rsa1.0_02986.1_g00004.1, Rsa1.0_00800.1_g00003.1, Rsa1.0_01339.1_g00008.1, Rsa1.0_00058.1_g00030.1, Rsa1.0_00211.1_g00026.1, Rsa1.0_00251.1_g00043.1, Rsa1.0_01127.1_g00011.1, Rsa1.0_00239.1_g00014.1, Rsa1.0_00218.1_g00010.1, Rsa1.0_00740.1_g00009.1, Rsa1.0_01999.1_g00004.1, Rsa1.0_00524.1_g00003.1, Rsa1.0_00182.1_g00022.1, Rsa1.0_00779.1_g00002.1, Rsa1.0_00149.1_g00029.1, Rsa1.0_03305.1_g00006.1, Rsa1.0_03029.1_g00001.1, Rsa1.0_00053.1_g00043.1, Rsa1.0_00853.1_g00005.1,
Rsa1.0_01791.1_g00002.1, Rsa1.0_00401.1_g00004.1, Rsa1.0_00962.1_g00006.1, Rsa1.0_01495.1_g00008.1, Rsa1.0_01668.1_g00004.1, Rsa1.0_00024.1_g00023.1, Rsa1.0_00511.1_g00011.1, Rsa1.0_00370.1_g00013.1, Rsa1.0_02961.1_g00003.1, Rsa1.0_00025.1_g00048.1, Rsa1.0_00007.1_g00022.1, Rsa1.0_00835.1_g00002.1, Rsa1.0_00678.1_g00018.1, Rsa1.0_00389.1_g00017.1, Rsa1.0_00882.1_g00004.1, Rsa1.0_01390.1_g00008.1, Rsa1.0_00865.1_g00006.1, Rsa1.0_03713.1_g00003.1
